Cell cycle organisation > DNA replication > preinitiation > MCM replicative DNA helicase complex > component MCM4
Cardamine hirsuta, MapMan bin assignment (PLAZA 5.0)

Identifier: 13.2.1.2.3
Parent bin: Cell cycle organisation > DNA replication > preinitiation > MCM replicative DNA helicase complex

Genes assigned to this bin (1):
- CARHR106680
